Phosphonate and phosphinate metabolism - Anopheles albimanus
KEGG pathway aali00440
Organism: Anopheles albimanus (Eukaryotes > Animals > Insects > Diptera)
The steps and any description are KEGG's general ones. This genome's genes are matched to them by orthology.
Class: Metabolism > Metabolism of other amino acids

[Reactions]
* 2-Aminoethylphosphonate => CMP-2-aminoethylphosphonate. CTP + 2-Aminoethylphosphonate <=> Diphosphate + CMP-2-aminoethylphosphonate (R04247, EC 2.7.7.14). Catalysed by ethanolamine-phosphate cytidylyltransferase: Pect (118459663).
* CMP-2-aminoethylphosphonate => Diacylglyceryl-2-aminoethylphosphonate. CMP-2-aminoethylphosphonate + 1,2-Diacyl-sn-glycerol <=> CMP + Diacylglyceryl-2-aminoethylphosphonate (R04920, EC 2.7.8.1). Catalysed by ethanolaminephosphotransferase: 118456839, 118459296; choline/ethanolamine phosphotransferase: bbc (118466099).
* N-Trimethyl-2-aminoethylphosphonate => CMP-N-trimethyl-2-aminoethylphosphonate. CTP + N-Trimethyl-2-aminoethylphosphonate <=> Diphosphate + CMP-N-trimethyl-2-aminoethylphosphonate (R02590, EC 2.7.7.15). Catalysed by choline-phosphate cytidylyltransferase: 118457192.
* CMP-N-trimethyl-2-aminoethylphosphonate => Diacylglyceryl-N-trimethyl-2-aminoethylphosphonate. CMP-N-trimethyl-2-aminoethylphosphonate + 1,2-Diacyl-sn-glycerol <=> CMP + Diacylglyceryl-N-trimethyl-2-aminoethylphosphonate (R04922, EC 2.7.8.2). Catalysed by choline/ethanolamine phosphotransferase: bbc.
